Organism: Oryza sativa Japonica Group
Source: MapMan bin assignment (MapMan store resource 541)

Component (1):
- LOC4345797 (kinetochore protein NDC80 homolog)

Component NUF2 (2):
LOC4333309, LOC4344736

Component SPC25 (2):
- LOC4326399 (kinetochore protein SPC25 homolog)
- LOC_Os01g37030

Component MUN/SPC24 (1):
LOC4335959

MapMan bin: Cell division > cell cycle organisation > chromosome segregation > kinetochore proteins > NDC80 outer kinetochore complex
Identifier: 13.2.3.3.2
Parent bin: Cell division > cell cycle organisation > chromosome segregation > kinetochore proteins
Child terms with annotated genes: Cell division > cell cycle organisation > chromosome segregation > kinetochore proteins > NDC80 outer kinetochore complex > component NDC80 (1); Cell division > cell cycle organisation > chromosome segregation > kinetochore proteins > NDC80 outer kinetochore complex > component NUF2 (2); Cell division > cell cycle organisation > chromosome segregation > kinetochore proteins > NDC80 outer kinetochore complex > component SPC25 (2); Cell division > cell cycle organisation > chromosome segregation > kinetochore proteins > NDC80 outer kinetochore complex > component MUN/SPC24 (1)
